prostaglandin biosynthetic pathway
Canis lupus familiaris, Rat Genome Database Pathway Ontology annotations

Those metabolic reactions involved in the synthesis of prostaglandins - a class of eicosanoid prostanoids with several members, exerting a range of important functions in the immune and cardiovascular systems.

Identifier: PW:0001532
Parent terms: is a prostaglandin metabolic pathway; is a prostanoid biosynthetic pathway
Evidence codes: ISO sequence orthology

Genes annotated directly (10):
- AKR1A1 (aldo-keto reductase family 1 member A1): ISO PMID:23747692
- AKR1B1 (aldo-keto reductase family 1 member B): ISO PMID:23747692
- AKR1C3 (aldo-keto reductase family 1, member C3 (3-alpha hydroxysteroid dehydrogenase, type II)): ISO PMID:12432932
- HPGDS (hematopoietic prostaglandin D synthase): ISO PMID:22679221
- LOC610164 (carbonyl reductase [NADPH] 1): ISO PMID:12432932
- PRXL2B (peroxiredoxin like 2B): ISO PMID:18006499
- PTGDS (prostaglandin D2 synthase): ISO PMID:22679221
- PTGES (prostaglandin E synthase): ISO PMID:22679221
- PTGES2 (prostaglandin E synthase 2): ISO PMID:22679221
- PTGES3 (prostaglandin E synthase 3): ISO PMID:22679221
